Regulatory network of nutrient accumulation

Organism: Triticum turgidum
Source: Plant Reactome R-TTU-9626305

Inferred computationally, by protein orthology, from the curated rice pathway; names of forms and residue numbers follow that pathway's proteins.

Part of: Seed development
Sub-pathways:
- Starch biosynthesis

Steps (the source gives no order; links and order are inferred where one step's product is used by another):

Step 1. Physical interaction of GPA3 with VPS9A
Homologues of GPA3 [trans-Golgi network membrane] + TRITD4Av1G039390 [cytosol] -> GPA3-VPS9a complex [trans-Golgi network membrane]
Where:
  Homologues of GPA3 = any of TRITD5Bv1G239640, TRITD4Av1G220570
  GPA3-VPS9a complex = complex of Homologues of GPA3, TRITD4Av1G039390
Leads to: step 2, step 3

Step 2. Conversion of Rab5a:GDP into Rab5a:GTP
Rab5a:GDP [Golgi-associated vesicle] + GTP [cytosol] -> Rab5a:GTP [Golgi-associated vesicle] + GDP [cytosol]
Activated by: GPA3-VPS9a complex [trans-Golgi network membrane]
Where:
  Rab5a:GDP = complex of Homologues of Rab5a, GDP
  Homologues of Rab5a = any of TRITD5Av1G006430, TRITD5Bv1G005310
  Rab5a:GTP = complex of Homologues of Rab5a, GTP
Leads to: step 3

Step 3. Physical interaction of GPA3 with Rab5a via VPS9a
GPA3-VPS9a complex [trans-Golgi network membrane] + Rab5a:GTP [Golgi-associated vesicle] -> GPA3-VPS9a-Rab5a:GTP [Golgi-associated vesicle]
Where:
  GPA3-VPS9a-Rab5a:GTP = complex of GPA3-VPS9a complex, Rab5a:GTP

Step 4. Synthesis of highly branched alpha-glucan
a 1,4-alpha-D-glucan -> a 1,4-alpha-D-glucan
Location: plastid stroma
Catalyst: BE, 1,4-alpha-glucan branching enzyme activity (EC 2.4.1.18)
Where:
  a 1,4-alpha-D-glucan = (1->4)-alpha-D-glucan
  BE = any of Homologues of SBE1, Homologues of SBEIII
  Homologues of SBE1 = any of TRITD7Av1G275430, TRITD7Bv1G229260, TRITD7Bv1G229250, TRITD7Bv1G229280, TRITD7Av1G275440
  Homologues of SBEIII = any of TRITD2Bv1G155490, TRITD2Av1G189770
Leads to: step 7, step 5

Step 5. Synthesis of amylose
ADP-alpha-D-glucose + a 1,4-alpha-D-glucan -> ADP + amylose
Location: plastid stroma
Catalyst: Homologues of WAXY, alpha-1,4-glucan glucosyltransferase (NDP-glucose donor) activity (EC 2.4.1.242)
Where:
  ADP-alpha-D-glucose = ADP alpha-D-glucoside
  Homologues of WAXY = any of TRITD7Av1G018110, TRITD4Av1G243640
Leads to: step 6

Step 6. Conversion of amylose to amylopectin
amylose -> amylopectin
Location: plastid stroma

Step 7. Synthesis of amylopectin
a 1,4-alpha-D-glucan -> amylopectin
Location: plastid stroma
Catalyst: DBE, isoamylase activity (EC 3.2.1.68)
Where:
  DBE = any of Homologues of ISA1, Homologues of PUL
  Homologues of ISA1 = any of TRITD7Av1G095990, TRITD7Bv1G064650
  Homologues of PUL = any of TRITD7Bv1G013060, TRITD7Av1G039520

Participating genes (sub-pathways included) (57): TRITD1Av1G036690, TRITD1Av1G080190, TRITD1Av1G159000, TRITD1Av1G202430, TRITD1Av1G222050, TRITD1Bv1G048610, TRITD1Bv1G086030, TRITD1Bv1G144610, TRITD1Bv1G193680, TRITD1Bv1G219480, TRITD2Av1G086750, TRITD2Av1G189770, TRITD2Av1G261450, TRITD2Bv1G091850, TRITD2Bv1G155490, TRITD2Bv1G184590, TRITD2Bv1G224370, TRITD3Av1G221390, TRITD4Av1G039390, TRITD4Av1G192620, TRITD4Av1G220570, TRITD4Av1G243640, TRITD4Bv1G013910, TRITD5Av1G006430, TRITD5Av1G056630, TRITD5Av1G130230, TRITD5Av1G230810, TRITD5Bv1G005310, TRITD5Bv1G050940, TRITD5Bv1G109080, TRITD5Bv1G230020, TRITD5Bv1G239640, TRITD6Av1G076230, TRITD6Av1G189220, TRITD6Bv1G086030, TRITD6Bv1G179480, TRITD7Av1G018110, TRITD7Av1G035470, TRITD7Av1G039520, TRITD7Av1G061960, TRITD7Av1G095990, TRITD7Av1G131980, TRITD7Av1G132020, TRITD7Av1G179440, TRITD7Av1G179890, TRITD7Av1G275430, TRITD7Av1G275440, TRITD7Bv1G005840, TRITD7Bv1G013060, TRITD7Bv1G038900, TRITD7Bv1G064650, TRITD7Bv1G093200, TRITD7Bv1G095380, TRITD7Bv1G140320, TRITD7Bv1G229250, TRITD7Bv1G229260, TRITD7Bv1G229280